Organism: Terfezia boudieri ATCC MYA-4762. Proteins placed by automatic annotation (unreviewed entries).

Other members. Genes: L211DRAFT_858428 (A0A3N4LF32)

Pathway: L-lysine degradation via saccharopine pathway (amino-acid degradation) in Terfezia boudieri ATCC MYA-4762.
